Organism: Cardamine hirsuta
Source: MapMan bin assignment (PLAZA 5.0)

Genes assigned to this bin (2):
- CARHR279650
- CARHR246260

MapMan bin: Carbohydrate metabolism > gluconeogenesis > phosphoenolpyruvate carboxykinase
Identifier: 3.10.1
Parent bin: Carbohydrate metabolism > gluconeogenesis
